# Cationic antimicrobial peptide (CAMP) resistance - Campylobacter devanensis
KEGG pathway cdev01503
Organism: Campylobacter devanensis (Prokaryotes > Bacteria > Campylobacterota > Campylobacter)
Projected from a reference pathway through KEGG orthologs, so not all of it need apply to this organism.
Class: Human Diseases > Drug resistance: antimicrobial

Cationic antimicrobial peptides (CAMPs) play an important role in host defense against microbial infection and are key components of the innate immune response. These are found among all classes of life ranging from prokaryotes to humans. In addition to the natural peptides, thousands of synthetic variants have been produced. CAMPs weaken the integrity of the bacterial inner and outer membranes and subsequently kill bacterial cells. On the other hand, bacteria have developed a number of mechanisms against CAMPs. These resistance mechanisms include decreased affinity to CAMPs by substitution of anionic cell surface constituents with cationic molecules; biosynthesis and crosslinking of cell envelope components; external trapping mechanisms that bind or neutralize the CAMPs by direct secretion of proteins, or the release of CAMPs binding molecules from the host cell surface; membrane efflux pumps; and production of peptidases.

[Interactions and regulation (reference wiring, genes placed by orthology)]
* cmeA binds cmeB.
* lpxA activates KDO2-lipid A.

[Genes]
* lpxA (CIGN_0393): UDP-N-acetylglucosamine acyltransferase [K00677; EC 2.3.1.129]
* amiA (CIGN_0603): N-acetylmuramoyl-L-alanine amidase [K01448; EC 3.5.1.28]
* cmeA (CIGN_1537): membrane fusion protein, multidrug efflux system [K03585]
* eptC (CIGN_0259): lipid A ethanolaminephosphotransferase [K03760; EC 2.7.8.43]
* htrA (CIGN_0721): serine protease Do [K04771; EC 3.4.21.107]
* cmeB (CIGN_1536): multidrug efflux pump [K18138]
